# Terpenoid backbone biosynthesis - Pseudoalteromonas distincta
KEGG pathway pdv00900
Organism: Pseudoalteromonas distincta (Prokaryotes > Bacteria > other Gammaproteobacteria > Pseudoalteromonas)
The steps and any description are KEGG's general ones. This genome's genes are matched to them by orthology.
Class: Metabolism > Metabolism of terpenoids and polyketides

[C5 isoprenoid biosynthesis, non-mevalonate pathway (module M00096, partly present)]
(1) D-Glyceraldehyde 3-phosphate + Pyruvate <=> 1-Deoxy-D-xylulose 5-phosphate. Pyruvate + D-Glyceraldehyde 3-phosphate <=> 1-Deoxy-D-xylulose 5-phosphate + CO2 (R05636, EC 2.2.1.7). Catalysed by 1-deoxy-D-xylulose-5-phosphate synthase: FFU37_11865.
(2) 1-Deoxy-D-xylulose 5-phosphate => 2-C-Methyl-D-erythritol 4-phosphate. 2-C-Methyl-D-erythritol 4-phosphate + NADP+ <=> 1-Deoxy-D-xylulose 5-phosphate + NADPH + H+ (R05688, EC 1.1.1.267). Catalysed by 1-deoxy-D-xylulose-5-phosphate reductoisomerase: ispC (FFU37_03910).
(3) 2-C-Methyl-D-erythritol 4-phosphate => 4-(Cytidine 5'-diphospho)-2-C-methyl-D-erythritol. 2-C-Methyl-D-erythritol 4-phosphate + CTP <=> 4-(Cytidine 5'-diphospho)-2-C-methyl-D-erythritol + Diphosphate (R05633, EC 2.7.7.60). Catalysed by 2-C-methyl-D-erythritol 4-phosphate cytidylyltransferase: ispD (FFU37_11490).
(4) 4-(Cytidine 5'-diphospho)-2-C-methyl-D-erythritol => 2-Phospho-4-(cytidine 5'-diphospho)-2-C-methyl-D-erythritol. 4-(Cytidine 5'-diphospho)-2-C-methyl-D-erythritol + ATP <=> 2-Phospho-4-(cytidine 5'-diphospho)-2-C-methyl-D-erythritol + ADP (R05634, EC 2.7.1.148). Catalysed by 4-diphosphocytidyl-2-C-methyl-D-erythritol kinase: ispE (FFU37_09780).
(5) 2-Phospho-4-(cytidine 5'-diphospho)-2-C-methyl-D-erythritol => 2-C-Methyl-D-erythritol 2,4-cyclodiphosphate. 2-Phospho-4-(cytidine 5'-diphospho)-2-C-methyl-D-erythritol <=> 2-C-Methyl-D-erythritol 2,4-cyclodiphosphate + CMP (R05637, EC 4.6.1.12). Catalysed by 2-C-methyl-D-erythritol 2,4-cyclodiphosphate synthase: ispF (FFU37_11485).
(6) 2-C-Methyl-D-erythritol 2,4-cyclodiphosphate => 1-Hydroxy-2-methyl-2-butenyl 4-diphosphate. 2-C-Methyl-D-erythritol 2,4-cyclodiphosphate + 2 Reduced ferredoxin <=> 1-Hydroxy-2-methyl-2-butenyl 4-diphosphate + H2O + 2 Oxidized ferredoxin (R08689, EC 1.17.7.1). Catalysed by (E)-4-hydroxy-3-methylbut-2-enyl-diphosphate synthase: ispG (FFU37_18190). Alternatively: 1-Hydroxy-2-methyl-2-butenyl 4-diphosphate + H2O + Oxidized flavodoxin <=> 2-C-Methyl-D-erythritol 2,4-cyclodiphosphate + Reduced flavodoxin (R10859, EC 1.17.7.3). Catalysed by (E)-4-hydroxy-3-methylbut-2-enyl-diphosphate synthase: ispG.
(7) 1-Hydroxy-2-methyl-2-butenyl 4-diphosphate => Isopentenyl diphosphate. 1-Hydroxy-2-methyl-2-butenyl 4-diphosphate + 2 Reduced ferredoxin + 2 H+ <=> Isopentenyl diphosphate + 2 Oxidized ferredoxin + H2O (R05884, EC 1.17.7.4). Catalysed by 4-hydroxy-3-methylbut-2-en-1-yl diphosphate reductase: ispH (FFU37_10620).
(8) Isopentenyl diphosphate <=> Dimethylallyl diphosphate. Reaction R01123. No gene is listed for this step.

[C10-C20 isoprenoid biosynthesis, bacteria (module M00364, partly present)]
(1) Dimethylallyl diphosphate + Isopentenyl diphosphate => Geranyl diphosphate. Dimethylallyl diphosphate + Isopentenyl diphosphate <=> Diphosphate + Geranyl diphosphate (R01658, EC 2.5.1.1). Catalysed by farnesyl diphosphate synthase: ispA (FFU37_11860).
(2) Geranyl diphosphate + Isopentenyl diphosphate => trans,trans-Farnesyl diphosphate. Geranyl diphosphate + Isopentenyl diphosphate <=> Diphosphate + trans,trans-Farnesyl diphosphate (R02003, EC 2.5.1.10). Catalysed by farnesyl diphosphate synthase: ispA.
(3) trans,trans-Farnesyl diphosphate + Isopentenyl diphosphate => Geranylgeranyl diphosphate. Reaction R02061. No gene is listed for this step.

[Further reactions]
  Acetyl-CoA <=> Acetoacetyl-CoA. 2 Acetyl-CoA <=> CoA + Acetoacetyl-CoA (R00238, EC 2.3.1.9). Catalysed by acetyl-CoA C-acetyltransferase: FFU37_06475.
  trans-Anhydromevalonate 5-phosphate => Isopentenyl phosphate. trans-Anhydromevalonate 5-phosphate <=> Isopentenyl phosphate + CO2 (R12895, EC 4.1.1.126). Catalysed by flavin prenyltransferase: FFU37_11615.
  1-Hydroxy-2-methyl-2-butenyl 4-diphosphate => Dimethylallyl diphosphate. Dimethylallyl diphosphate + 2 Oxidized ferredoxin + H2O <=> 1-Hydroxy-2-methyl-2-butenyl 4-diphosphate + 2 Reduced ferredoxin + 2 H+ (R08210, EC 1.17.7.4). Catalysed by 4-hydroxy-3-methylbut-2-en-1-yl diphosphate reductase: ispH.
  trans,trans-Farnesyl diphosphate => di-trans,poly-cis-Undecaprenyl diphosphate. trans,trans-Farnesyl diphosphate + 8 Isopentenyl diphosphate <=> di-trans,poly-cis-Undecaprenyl diphosphate + 8 Diphosphate (R06447, EC 2.5.1.31). Catalysed by undecaprenyl diphosphate synthase: FFU37_03900.
  trans,trans-Farnesyl diphosphate => all-trans-Octaprenyl diphosphate. trans,trans-Farnesyl diphosphate + 5 Isopentenyl diphosphate <=> all-trans-Octaprenyl diphosphate + 5 Diphosphate (R09248, EC 2.5.1.90). Catalysed by octaprenyl-diphosphate synthase: ispB (FFU37_13335).
